MapMan bin: Cytoskeleton organisation > microtubular network > alpha-beta-Tubulin heterodimer > component beta-Tubulin
Species: Arabidopsis thaliana
Database: MapMan bin assignment (PLAZA 5.0)
Identifier: 20.1.1.2
Parent bin: Cytoskeleton organisation > microtubular network > alpha-beta-Tubulin heterodimer

Genes assigned to this bin (9):
- TUB1 (tubulin beta-1 chain)
- TUB2 (tubulin beta chain 2)
- TUB3 (tubulin beta chain 3)
- TUB4 (tubulin beta chain 4)
- TUB5 (tubulin beta-5 chain)
- TUB6 (beta-6 tubulin)
- TUB7 (tubulin beta-7 chain)
- TUB8 (tubulin beta 8)
- TUB9 (tubulin beta-9 chain)
